A KEGG organism pathway
Organism: Streptococcus anginosus SA1 (Prokaryotes > Bacteria > Bacilli > Streptococcus)
The steps and any description are KEGG's general ones. This genome's genes are matched to them by orthology.

[Genes]
DK43_08350: UDP-N-acetylglucosamine:UDP-P N-acetylglucosaminyl-1-P transferase [K02851; EC 2.7.8.33, 2.7.8.35]

This pathway is O-Antigen repeat unit biosynthesis - Streptococcus anginosus SA1.
KEGG pathway sans00542
Class: Metabolism > Glycan biosynthesis and metabolism
